map04900 - Cardiocondyla obscurior
KEGG pathway cobs04900
Organism: Cardiocondyla obscurior (Eukaryotes > Animals > Insects > Hymenoptera)
The steps and any description are KEGG's general ones. This genome's genes are matched to them by orthology.
Only part of this genome's gene assignments is listed here.

[Genes]
- Sptr (139107296): sepiapterin reductase [K00072; EC 1.1.1.153]
- Dhpr (139104785): dihydropteridine reductase [K00357; EC 1.5.1.34]
- Ple (139105862): tyrosine 3-monooxygenase [K00501; EC 1.14.16.2]
- Pi3k92e (139113320): phosphatidylinositol-4,5-bisphosphate 3-kinase catalytic subunit alpha/beta/delta [K00922; EC 2.7.1.153]
- 139111838: proprotein convertase subtilisin/kexin type 1 [K01359; EC 3.4.21.93]
- 139105351: GTP cyclohydrolase IA [K01495; EC 3.5.4.16]
- Ddc (139102453): aromatic-L-amino-acid/L-tryptophan decarboxylase [K01593; EC 4.1.1.28, 4.1.1.105]
- 139106238: aromatic-L-amino-acid/L-tryptophan decarboxylase [K01593; EC 4.1.1.28, 4.1.1.105]
- Purple (139112430): 6-pyruvoyltetrahydropterin/6-carboxytetrahydropterin synthase [K01737; EC 4.2.3.12, 4.1.2.50]
- Pi3k21b (139103070): phosphoinositide-3-kinase regulatory subunit alpha/beta/delta [K02649]
- 139105518: glycogen synthase kinase 3 beta [K03083; EC 2.7.11.26]
- 139108696: heat shock 70kDa protein 1/6/8 [K03283]
- Hsc70-4 (139113688): heat shock 70kDa protein 1/6/8 [K03283]
- Hsp90 (139101487): molecular chaperone HtpG [K04079]
- Dop2r (139106510): dopamine receptor D2 [K04145]
- Ethr (139103750): growth hormone secretagogue receptor [K04284]
- Ggamma1 (139107905): guanine nucleotide-binding protein G(I)/G(S)/G(O) subunit gamma-12 [K04347]
- Dsor1 (139111760): mitogen-activated protein kinase kinase 1 [K04368; EC 2.7.12.2]
- Rl (139101247): mitogen-activated protein kinase 1/3 [K04371; EC 2.7.11.24]
- Crc (139105144): cyclic AMP-dependent transcription factor ATF-4 [K04374]
- Hop (139108645): Janus kinase 2 [K04447; EC 2.7.10.2]
- Jra (139105131): transcription factor AP-1 [K04448]
- Akt (139101205): RAC serine/threonine-protein kinase [K04456; EC 2.7.11.1]
- 139112225: E1A/CREB-binding protein [K04498; EC 2.3.1.48]
- Med (139108575): mothers against decapentaplegic homolog 4 [K04501]
- Galphao (139103756): guanine nucleotide-binding protein G(o) subunit alpha [K04534]
- Gbeta13f (139103145): guanine nucleotide-binding protein G(I)/G(S)/G(T) subunit beta-1 [K04536]
- Gbeta5 (139107051): guanine nucleotide-binding protein subunit beta-5 [K04539]
- Ggamma30a (139112458): guanine nucleotide-binding protein G(I)/G(S)/G(O) subunit gamma-13 [K04547]
- Dh44-r1 (139102273): corticotropin releasing hormone receptor 1 [K04578]
- Galphai (139108611): guanine nucleotide-binding protein G(i) subunit alpha [K04630]
- Galphas (139107466): guanine nucleotide-binding protein G(s) subunit alpha [K04632]
- Galphaq (139107446): guanine nucleotide-binding protein G(q) subunit alpha [K04634]
- Ca-alpha1d (139111336): voltage-dependent calcium channel L type alpha-1D [K04851]
- Ca-alpha1t (139109363): voltage-dependent calcium channel T type alpha-1G [K04854]
- Slo (139107936): potassium large conductance calcium-activated channel subfamily M alpha member 1 [K04936]
- Trp (139105364): transient receptor potential cation channel subfamily C member 4 [K04967]
- Trpgamma (139107453): transient receptor potential cation channel subfamily C member 4 [K04967]
- 139109594: transient receptor potential cation channel subfamily C member 5 [K04968]
- Grd (139102329): gamma-aminobutyric acid receptor subunit alpha [K05175]
- 139109454: gamma-aminobutyric acid receptor subunit alpha [K05175]
- Rdl (139106321): gamma-aminobutyric acid receptor subunit beta [K05181]
- Lcch3 (139109458): gamma-aminobutyric acid receptor subunit beta [K05181]
- 139108486: glutamate receptor 2 [K05198]
- Glurib (139106274): glutamate receptor 3 [K05199]
- Nmdar1 (139101678): glutamate receptor ionotropic, NMDA 1 [K05208]
- Nmdar2 (139111491): glutamate receptor ionotropic, NMDA 2B [K05210]
- 139107982: glutamate receptor ionotropic, NMDA 3A [K05213]
- 139113204: arginine vasopressin [K05242]
- Crebb (139109024): cyclic AMP-responsive element-binding protein 1 [K05870]
- 139101960: histone deacetylase 1/2 [K06067; EC 3.5.1.98]
- Hdac1 (139106223): histone deacetylase 1/2 [K06067; EC 3.5.1.98]
- Hsl (139101797): hormone-sensitive lipase [K07188; EC 3.1.1.79]
- 139106825: sterol regulatory element-binding transcription factor 1 [K07197]
- Tor (139103879): serine/threonine-protein kinase mTOR [K07203; EC 2.7.11.1]
- 139110913: tubulin beta-1 chain [K07375]
- Adcy2 (139109857): adenylate cyclase 2 [K08042; EC 4.6.1.1]
- Ac3 (139103364): adenylate cyclase 3 [K08043; EC 4.6.1.1]
- 139105155: adenylate cyclase 5 [K08045; EC 4.6.1.1]
- Adcy8 (139108652): adenylate cyclase 8 [K08048; EC 4.6.1.1]
- Ac13e (139113842): adenylate cyclase 9 [K08049; EC 4.6.1.1]
- Kar (139105728): MFS transporter, MCT family, solute carrier family 16 (monocarboxylic acid transporters), member 10 [K08187]
- Hr38 (139104553): nuclear receptor subfamily 4 group A member 2 [K08558]
- Creba (139102265): cyclic AMP-responsive element-binding protein 3 [K09048]
- 139102639: cyclic AMP-responsive element-binding protein 3 [K09048]
- 139109184: GATA-binding protein 4 [K09183]
- 139102004: early growth response protein 1 [K09203]
- 139111093: homeobox protein Nkx-2.1 [K09342]
- Lim3 (139106240): LIM homeobox protein 3/4 [K09374]
- 139109819: forkhead box protein L [K09405]
- Cycd (139113894): G1/S-specific cyclin-D2 [K10151]
- Stat92e (139105554): signal transducer and activator of transcription 5B [K11224]
- 139102498: nuclear receptor coactivator 2 [K11255]
- 139109233: 17beta-estradiol 17-dehydrogenase / 3alpha(17beta)-hydroxysteroid dehydrogenase (NAD+) / 3-oxoacyl-[acyl-carrier protein] reductase alpha subunit [K13370; EC 1.1.1.62, 1.1.1.239]
- Duox (139103691): dual oxidase [K13411; EC 1.6.3.1, 1.11.1.-]
- Put (139103810): activin receptor type-2B [K13596; EC 2.7.11.30]
- 139108828: scavenger receptor class B member 1 isoform X1 [K13885]
- Med1 (139104441): mediator of RNA polymerase II transcription subunit 1 [K15144]
- Med14 (139113591): mediator of RNA polymerase II transcription subunit 14 [K15156]
- Chico (139102186): insulin receptor substrate 1 [K16172]
- Bmm (139110587): patatin-like phospholipase domain-containing protein 2 [K16816; EC 3.1.1.3]
- Gp150 (139101838): insulin-like growth factor-binding protein complex acid labile subunit [K17256]
- 139102580: insulin-like growth factor-binding protein complex acid labile subunit [K17256]
- 139104749: lactotransferrin [K17283; EC 3.4.21.-]
- 139109849: GATA-binding protein 2 [K17894]
- 139110940: transcription factor SOX9 (SOX group E) [K18435]
- Actbeta (139112171): inhibin beta B chain [K22687]
- Smox (139108244): mothers against decapentaplegic homolog 3 [K23605]
